Gluconeogenesis in Mediterraneibacter catenae

Class: Carbohydrate biosynthesis. Proteins placed by automatic annotation (unreviewed entries).

Member: fructose-bisphosphatase (EC 3.1.3.11). Genes: fbp (FNY66_00220, A0A5M9I3R1)
  beta-D-fructose 1,6-bisphosphate + H2O = beta-D-fructose 6-phosphate + phosphate [RHEA:11064]
Member: glucose-6-phosphate isomerase (EC 5.3.1.9). Genes: pgi (FNY66_07865, A0A5M9I201)
  alpha-D-glucose 6-phosphate = beta-D-fructose 6-phosphate [RHEA:11816]
Member: triose-phosphate isomerase (EC 5.3.1.1). Genes: tpiA (FNY66_12005, A0A5M9HVQ2)
  D-glyceraldehyde 3-phosphate = dihydroxyacetone phosphate [RHEA:18585]
Member: phosphoenolpyruvate carboxykinase (ATP) (EC 4.1.1.49). Genes: pckA (FNY66_04865, A0A5M9HZF0)
  oxaloacetate + ATP = phosphoenolpyruvate + ADP + CO2 [RHEA:18617]
Member: L-serine ammonia-lyase (EC 4.3.1.17). Genes: sdaAB (FNY66_05110, A0A5M9I3G6)
  L-serine = pyruvate + NH4(+) [RHEA:19169]
